CoA synthesis in Lelliottia amnigena
Subsystem of Lelliottia_amnigena_S31_bc31_testmultiplegenomes (TheMEMOLab/SalmonMicrobialGenomeAtlas_SMGA), a genome-scale metabolic model of Lelliottia amnigena. It holds 12 reactions and 16 genes.

1. 3-methyl-2-oxobutanoate hydroxymethyltransferase (MOHMT), EC 2.1.2.11
   3-methyl-2-oxobutanoate + H2O + 5,10-Methylenetetrahydrofolate → 2-Dehydropantoate + 5,6,7,8-Tetrahydrofolate  (cytosol)
   Genes: Lelliottia_amnigena_S31_bc31__testmultiplegenomes.RAST.CDS.900

2. 2 dehydropantoate 2 reductase (DPRr)
   2-Dehydropantoate + H+ + NADPH ⇌ NADP+ + (R)-Pantoate  (cytosol)
   Genes: Lelliottia_amnigena_S31_bc31__testmultiplegenomes.RAST.CDS.620 or Lelliottia_amnigena_S31_bc31__testmultiplegenomes.RAST.CDS.8023 or Lelliottia_amnigena_S31_bc31__testmultiplegenomes.RAST.CDS.8024

3. pantothenate synthase (PANTS), EC 6.3.2.1
   beta-alanine + ATP + (R)-Pantoate → AMP + H+ + (R)-Pantothenate + Diphosphate  (cytosol)
   Genes: Lelliottia_amnigena_S31_bc31__testmultiplegenomes.RAST.CDS.902 or Lelliottia_amnigena_S31_bc31__testmultiplegenomes.RAST.CDS.901

4. Pantothenate Kinase (PNTK), EC 2.7.1.33
   ATP + (R)-Pantothenate → D-4-Phosphopantothenate + ADP + H+  (cytosol)
   Genes: Lelliottia_amnigena_S31_bc31__testmultiplegenomes.RAST.CDS.1793

5. Phosphopantothenate-Cysteine Ligase (PPNCL3), EC 6.3.2, 6.3.2.5
   D-4-Phosphopantothenate + ATP + L-cysteine → N-((R)-4-Phosphopantothenoyl)-L-cysteine + AMP + H+ + Diphosphate  (cytosol)
   Genes: Lelliottia_amnigena_S31_bc31__testmultiplegenomes.RAST.CDS.1977 or Lelliottia_amnigena_S31_bc31__testmultiplegenomes.RAST.CDS.1978

6. Phosphopantothenoylcysteine Decarboxylase (PPCDC), EC 4.1.1.36
   N-((R)-4-Phosphopantothenoyl)-L-cysteine + H+ → CO2 + Pantetheine 4-phosphate  (cytosol)
   Genes: Lelliottia_amnigena_S31_bc31__testmultiplegenomes.RAST.CDS.1978 or Lelliottia_amnigena_S31_bc31__testmultiplegenomes.RAST.CDS.1977

7. Phosphopantetheine Adenylyltransferase (Ec 2.7.7.3) (PTPAT)
   ATP + H+ + Pantetheine 4-phosphate → Dephospho-CoA + Diphosphate  (cytosol)
   Genes: Lelliottia_amnigena_S31_bc31__testmultiplegenomes.RAST.CDS.1969 or Lelliottia_amnigena_S31_bc31__testmultiplegenomes.RAST.CDS.1968 or Lelliottia_amnigena_S31_bc31__testmultiplegenomes.RAST.CDS.1970

8. Dephospho Coenzyme A Kinase (DPCOAK), EC 2.7.1.24
   ATP + Dephospho-CoA → ADP + CoA + H+  (cytosol)
   Genes: Lelliottia_amnigena_S31_bc31__testmultiplegenomes.RAST.CDS.954 or Lelliottia_amnigena_S31_bc31__testmultiplegenomes.RAST.CDS.953

9. ATP:Pantothenate 4-Phosphotransferase (r0578)
   ATP + pantetheine ⇌ ADP + H+ + Pantetheine 4-phosphate  (cytosol)
   Genes: Lelliottia_amnigena_S31_bc31__testmultiplegenomes.RAST.CDS.1793

10. (R)-4-Phosphopantothenate:L-Cysteine Ligase Ec:6.3.2.5 (r0671)
   D-4-Phosphopantothenate + CTP + L-cysteine → N-((R)-4-Phosphopantothenoyl)-L-cysteine + CMP + H+ + Diphosphate  (cytosol)
   Genes: Lelliottia_amnigena_S31_bc31__testmultiplegenomes.RAST.CDS.1978 or Lelliottia_amnigena_S31_bc31__testmultiplegenomes.RAST.CDS.1977

11. acyl-carrier protein synthase (ACPS1), EC 2.7.8.7
   apoprotein + CoA → acyl carrier protein + H+ + adenosine 3,5-bismonophosphate(4-)  (cytosol)
   Genes: Lelliottia_amnigena_S31_bc31__testmultiplegenomes.RAST.CDS.6661

12. [acyl-carrier-protein] phosphodiesterase (ACPpds), EC 3.1.4.14
   acyl carrier protein + H2O → apoprotein + H+ + Pantetheine 4-phosphate  (cytosol)
   Genes: Lelliottia_amnigena_S31_bc31__testmultiplegenomes.RAST.CDS.644

Genes: Lelliottia_amnigena_S31_bc31__testmultiplegenomes.RAST.CDS.6661, Lelliottia_amnigena_S31_bc31__testmultiplegenomes.RAST.CDS.644, Lelliottia_amnigena_S31_bc31__testmultiplegenomes.RAST.CDS.954, Lelliottia_amnigena_S31_bc31__testmultiplegenomes.RAST.CDS.953, Lelliottia_amnigena_S31_bc31__testmultiplegenomes.RAST.CDS.620, Lelliottia_amnigena_S31_bc31__testmultiplegenomes.RAST.CDS.8023, Lelliottia_amnigena_S31_bc31__testmultiplegenomes.RAST.CDS.8024, Lelliottia_amnigena_S31_bc31__testmultiplegenomes.RAST.CDS.900, Lelliottia_amnigena_S31_bc31__testmultiplegenomes.RAST.CDS.902, Lelliottia_amnigena_S31_bc31__testmultiplegenomes.RAST.CDS.901, Lelliottia_amnigena_S31_bc31__testmultiplegenomes.RAST.CDS.1793, Lelliottia_amnigena_S31_bc31__testmultiplegenomes.RAST.CDS.1978, Lelliottia_amnigena_S31_bc31__testmultiplegenomes.RAST.CDS.1977, Lelliottia_amnigena_S31_bc31__testmultiplegenomes.RAST.CDS.1969, Lelliottia_amnigena_S31_bc31__testmultiplegenomes.RAST.CDS.1968, Lelliottia_amnigena_S31_bc31__testmultiplegenomes.RAST.CDS.1970